L-serine biosynthesis in Hylemonella gracilis ATCC 19624

Class: Amino-acid biosynthesis. Proteins placed by automatic annotation (unreviewed entries).

Sub-pathway: L-serine from 3-phospho-D-glycerate
Step 2 of 3: phosphoserine transaminase (EC 2.6.1.52). Genes: serC (HGR_05756, F3KRN7)
  O-phospho-L-serine + 2-oxoglutarate = 3-phosphooxypyruvate + L-glutamate [RHEA:14329]
  4-(phosphooxy)-L-threonine + 2-oxoglutarate = (R)-3-hydroxy-2-oxo-4-phosphooxybutanoate + L-glutamate [RHEA:16573]
Step 3 of 3: phosphoserine phosphatase (EC 3.1.3.3). Genes: HGR_09690 (F3KU06)
  O-phospho-L-serine + H2O = L-serine + phosphate [RHEA:21208]
  O-phospho-D-serine + H2O = D-serine + phosphate [RHEA:24873]
